L-tryptophan biosynthesis in Leptospira jelokensis

Class: Amino-acid biosynthesis. Proteins placed by automatic annotation (unreviewed entries).

Sub-pathway: L-tryptophan from chorismate
Step 2 of 5: anthranilate phosphoribosyltransferase (EC 2.4.2.18). Genes: trpD (EHQ62_06005, A0A4Z0ZV13)
  N-(5-phospho-beta-D-ribosyl)anthranilate + diphosphate = 5-phospho-alpha-D-ribose 1-diphosphate + anthranilate [RHEA:11768]
Step 3 of 5: phosphoribosylanthranilate isomerase (EC 5.3.1.24). Genes: trpF (EHQ62_15890, A0A4Z0ZWY3)
  N-(5-phospho-beta-D-ribosyl)anthranilate = 1-(2-carboxyphenylamino)-1-deoxy-D-ribulose 5-phosphate [RHEA:21540]
Step 4 of 5: indole-3-glycerol-phosphate synthase (EC 4.1.1.48). Genes: trpC (EHQ62_05140, A0A4Z1A5L8)
  1-(2-carboxyphenylamino)-1-deoxy-D-ribulose 5-phosphate + H(+) = (1S,2R)-1-C-(indol-3-yl)glycerol 3-phosphate + CO2 + H2O [RHEA:23476]
Step 5 of 5: tryptophan synthase (EC 4.2.1.20). Genes: trpB (EHQ62_08875, A0A4Z0ZT19), trpA (EHQ62_08870, A0A4Z1A432)
  (1S,2R)-1-C-(indol-3-yl)glycerol 3-phosphate + L-serine = D-glyceraldehyde 3-phosphate + L-tryptophan + H2O [RHEA:10532]
